Organism: Solanum lycopersicum
Source: MapMan bin assignment (MapMan store resource 539)

Genes assigned to this bin (1):
- LOC101261162 (sec-independent protein translocase protein TATA, chloroplastic)

MapMan bin: Protein translocation > chloroplast > thylakoid membrane Tat translocation system > dual-targeted component TatA
Identifier: 23.1.6.1
Parent bin: Protein translocation > chloroplast > thylakoid membrane Tat translocation system
